Protein modification > phosphorylation > STE protein kinase superfamily > protein kinase (MAPKK)
Utricularia gibba, MapMan bin assignment (PLAZA 5.0)

Identifier: 18.4.2.1
Parent bin: Protein modification > phosphorylation > STE protein kinase superfamily

Genes assigned to this bin (2):
- unitig_32.g11553
- unitig_85.g27255
